Thiamine diphosphate biosynthesis in Marinobacter persicus

Class: Cofactor biosynthesis. Proteins placed by automatic annotation (unreviewed entries).

Sub-pathway: thiamine phosphate from 4-amino-2-methyl-5-diphosphomethylpyrimidine and 4-methyl-5-(2-phosphoethyl)-thiazole
Step 1 of 1: thiamine phosphate synthase (EC 2.5.1.3). Genes: thiE (SAMN05216429_11348, A0A1I3Y2P2)
  2-(2-carboxy-4-methylthiazol-5-yl)ethyl phosphate + 4-amino-2-methyl-5-(diphosphooxymethyl)pyrimidine + 2 H(+) = thiamine phosphate + CO2 + diphosphate [RHEA:47848]
  2-[(2R,5Z)-2-carboxy-4-methylthiazol-5(2H)-ylidene]ethyl phosphate + 4-amino-2-methyl-5-(diphosphooxymethyl)pyrimidine + 2 H(+) = thiamine phosphate + CO2 + diphosphate [RHEA:47844]
  4-methyl-5-(2-phosphooxyethyl)-thiazole + 4-amino-2-methyl-5-(diphosphooxymethyl)pyrimidine + H(+) = thiamine phosphate + diphosphate [RHEA:22328]

Sub-pathway: thiamine diphosphate from thiamine phosphate
Step 1 of 1: thiamine-phosphate kinase (EC 2.7.4.16). Genes: thiL (SAMN05216429_11137, A0A1I3X4J4)
  thiamine phosphate + ATP = thiamine diphosphate + ADP [RHEA:15913]

Not placed at a step:
Member: tRNA uracil 4-sulfurtransferase (EC 2.8.1.4). Genes: thiI (SAMN05216429_10223, A0A1I3QI72)
  [ThiI sulfur-carrier protein]-S-sulfanyl-L-cysteine + a uridine in tRNA + 2 reduced [2Fe-2S]-[ferredoxin] + ATP + H(+) = [ThiI sulfur-carrier protein]-L-cysteine + a 4-thiouridine in tRNA + 2 oxidized [2Fe-2S]-[ferredoxin] + AMP + diphosphate [RHEA:24176]
  [ThiS sulfur-carrier protein]-C-terminal Gly-Gly-AMP + S-sulfanyl-L-cysteinyl-[cysteine desulfurase] + AH2 = [ThiS sulfur-carrier protein]-C-terminal-Gly-aminoethanethioate + L-cysteinyl-[cysteine desulfurase] + A + AMP + 2 H(+) [RHEA:43340]
Member: phosphomethylpyrimidine synthase (EC 4.1.99.17). Genes: thiC (SAMN05216429_11175, A0A1I3X7V5)
  5-amino-1-(5-phospho-beta-D-ribosyl)imidazole + S-adenosyl-L-methionine = 4-amino-2-methyl-5-(phosphooxymethyl)pyrimidine + CO + 5'-deoxyadenosine + formate + L-methionine + 3 H(+) [RHEA:24840]
Member: thiazole synthase (EC 2.8.1.10). Genes: thiG (SAMN05216429_102136, A0A1I3QVG5)
  [ThiS sulfur-carrier protein]-C-terminal-Gly-aminoethanethioate + 2-iminoacetate + 1-deoxy-D-xylulose 5-phosphate = [ThiS sulfur-carrier protein]-C-terminal Gly-Gly + 2-[(2R,5Z)-2-carboxy-4-methylthiazol-5(2H)-ylidene]ethyl phosphate + 2 H2O + H(+) [RHEA:26297]
Member: aminopyrimidine aminohydrolase (EC 3.5.99.2). Genes: SAMN05216429_10837 (A0A1I3VL84)
  4-amino-5-aminomethyl-2-methylpyrimidine + H2O = 4-amino-5-hydroxymethyl-2-methylpyrimidine + NH4(+) [RHEA:31799]
  thiamine + H2O = 5-(2-hydroxyethyl)-4-methylthiazole + 4-amino-5-hydroxymethyl-2-methylpyrimidine + H(+) [RHEA:17509]
Other members. Genes: SAMN05216429_11349 (A0A1I3Y175)
